Organism: Manihot esculenta
Source: MapMan bin assignment (MapMan store resource 540)

Genes assigned to this bin (1):
- LOC110617698 (cyclin-dependent kinase D-3)

MapMan bin: RNA biosynthesis > RNA polymerase II-dependent transcription > transcription initiation > TFIIh basal transcription factor complex > CAK kinase module > catalytic kinase component CDKD
Identifier: 15.3.3.5.2.2
Parent bin: RNA biosynthesis > RNA polymerase II-dependent transcription > transcription initiation > TFIIh basal transcription factor complex > CAK kinase module
